A KEGG organism pathway
Organism: Micromonas commoda (Eukaryotes > Plants > Green algae > Mamiellophyceae)
The steps and any description are KEGG's general ones. This genome's genes are matched to them by orthology.

## Reactions
L-Methionine => S-Adenosyl-L-methionine. Orthophosphate + Diphosphate + S-Adenosyl-L-methionine <=> ATP + L-Methionine + H2O (R00177, EC 2.5.1.6). Catalysed by S-adenosylmethionine synthetase: MICPUN_109618.
3-Dehydroshikimate => 3,5-Dehydroshikimate. 3-Dehydroshikimate + NADP+ <=> 3,5-Dehydroshikimate + NADPH + H+ (R12885, EC 1.1.1.25). Catalysed by 3-dehydroquinate dehydratase / shikimate dehydrogenase: MICPUN_89537.

Name of this pathway: Biosynthesis of various plant secondary metabolites - Micromonas commoda
KEGG pathway mis00999
Class: Metabolism > Biosynthesis of other secondary metabolites
